L-valine degradation in Darwinula stevensoni

Class: Amino-acid degradation. Proteins placed by automatic annotation (unreviewed entries).

Member: 3-hydroxyisobutyrate dehydrogenase (EC 1.1.1.31). Genes: DSTB1V02_LOCUS1991 (A0A7R8X1I0)
  3-hydroxy-2-methylpropanoate + NAD(+) = 2-methyl-3-oxopropanoate + NADH + H(+) [RHEA:17681]
Member: 3-hydroxyisobutyryl-CoA hydrolase (EC 3.1.2.4). Genes: DSTB1V02_LOCUS12192 (A0A7R9AEC1)
  3-hydroxy-2-methylpropanoyl-CoA + H2O = 3-hydroxy-2-methylpropanoate + CoA + H(+) [RHEA:20888]
